Path2Models BMID000000142775: Riboflavin metabolism
Organism: Phaeobacter gallaeciensis (strain ATCC 700781 / DSM 17395 / CIP 105210 / NBRC 16654 / BS107)
10 reactions and 8 genes.
The model assigns no subsystems; reactions are grouped by the KEGG pathway of their KEGG reaction, so a group may be only a fragment of its pathway. Arrows are two-way because the pipeline did not curate directions.

1. ATP:FMN adenylyltransferase (MNXR55426_i), EC 2.7.7.2
   H(+) + ATP + flavin mononucleotide ⇌ diphosphate(3-) + FAD  (intracellular)
   Genes: PGA1_c24990

2. GTP 7,8-8,9-dihydrolase (diphosphate-forming) (MNXR2835_i), EC 3.5.4.25
   3 H2O + GTP ⇌ 2 H(+) + diphosphate(3-) + formate + 2,5-diamino-4-hydroxy-6-(5-phosphonatoribosylamino)pyrimidine(3-)  (intracellular)
   Genes: PGA1_c08920 or PGA1_c33340

3. 2,5-Diamino-6-hydroxy-4-(5-phosphoribosylamino)-pyrimidine 2-aminohydrolase (MNXR1583_i), EC 3.5.4.26
   H(+) + H2O + 2,5-diamino-4-hydroxy-6-(5-phosphonatoribosylamino)pyrimidine(3-) ⇌ NH4(+) + 5-amino-6-(5-phospho-D-ribosylamino)uracil  (intracellular)
   Genes: PGA1_c08870

4. 5-amino-6-(5-phosphoribitylamino)uracil:NADP+ 1'-oxidoreductase (MNXR745_i), EC 1.1.1.193
   H(+) + 5-amino-6-(5-phospho-D-ribosylamino)uracil + NADPH ⇌ 5-amino-6-(5-phospho-D-ribitylamino)uracil + NADP(+)  (intracellular)
   Genes: PGA1_c08870

5. D-ribulose 5-phosphate formate-lyase (L-3,4-dihydroxybutan-2-one 4-phosphate-forming) (MNXR55201_i), EC 4.1.99.12
   H(+) + 1-deoxy-L-glycero-tetrulose 4-phosphate + formate ⇌ D-ribulose 5-phosphate(2-)  (intracellular)
   Genes: PGA1_c08920 or PGA1_c33340

6. ATP:riboflavin 5'-phosphotransferase (MNXR55877_i), EC 2.7.1.26
   H(+) + flavin mononucleotide + ADP ⇌ riboflavin + ATP  (intracellular)
   Genes: PGA1_c24990

7. 6,7-Dimethyl-8-(1-D-ribityl)lumazine:6,7-dimethyl-8-(1-D-ribityl)lumazine 2,3-butanediyltransferase (MNXR4584_i), EC 2.5.1.9
   H(+) + riboflavin + 5-amino-6-(D-ribitylamino)uracil ⇌ H(+) + 2 6,7-dimethyl-8-(1-D-ribityl)lumazine  (intracellular)
   Genes: PGA1_c08910

8. 5-amino-6-(D-ribitylamino)uracil butanedionetransferase (MNXR55878_i), EC 2.5.1.78, 2.5.1.9
   H(+) + 6,7-dimethyl-8-(1-D-ribityl)lumazine + 2 H2O + phosphate ⇌ H(+) + 1-deoxy-L-glycero-tetrulose 4-phosphate + 5-amino-6-(D-ribitylamino)uracil  (intracellular)
   Genes: PGA1_c08930 or PGA1_c34020

9. CTP:riboflavin 5'-phosphotransferase (MNXR57281_i), EC 2.7.1.161
   H(+) + CDP + flavin mononucleotide ⇌ riboflavin + CTP(3-)  (intracellular)
   Genes: PGA1_c24990

10. R09083 (MNXR18583_i), EC 1.14.99.40
   5,6-dimethylbenzimidazole + H2O + D-erythrose 4-phosphate(2-) ⇌ FMNH2 + dioxygen  (intracellular)
   Genes: PGA1_c00550